Tricarboxylic acid cycle in Paraburkholderia aromaticivorans

Class: Carbohydrate metabolism. Proteins placed by automatic annotation (unreviewed entries).

Sub-pathway: isocitrate from oxaloacetate
Step 1 of 2: citrate synthase (unknown stereospecificity) (EC 2.3.3.16); citrate (Si)-synthase (EC 2.3.3.1). Genes: gltA (CJU94_23490, A0A248VQ58), gltA (CJU94_29205, A0A248VT27)
  oxaloacetate + acetyl-CoA + H2O = citrate + CoA + H(+) [RHEA:16845]
Step 1 of 2: citrate synthase (unknown stereospecificity) (EC 2.3.3.16); citrate (Si)-synthase (EC 2.3.3.1); 2-methylcitrate synthase (EC 2.3.3.5). Genes: CJU94_29160 (A0A248VT13), CJU94_32080 (A0A248VUI7)
  oxaloacetate + acetyl-CoA + H2O = citrate + CoA + H(+) [RHEA:16845]
  propanoyl-CoA + oxaloacetate + H2O = (2S,3S)-2-methylcitrate + CoA + H(+) [RHEA:23780]
Step 2 of 2: aconitate hydratase (EC 4.2.1.3); 2-methylisocitrate dehydratase (EC 4.2.1.99). Genes: acnA (CJU94_29145, A0A248VT20), acnB (CJU94_35515, A0A248VWR5)
  citrate = D-threo-isocitrate [RHEA:10336]
  (2S,3R)-3-hydroxybutane-1,2,3-tricarboxylate = 2-methyl-cis-aconitate + H2O [RHEA:17941]

Sub-pathway: succinate from succinyl-CoA (ligase route)
Step 1 of 1: succinate--CoA ligase (ADP-forming) (EC 6.2.1.5); succinate--CoA ligase (GDP-forming) (EC 6.2.1.4). Genes: sucC (CJU94_08505, A0A248VGP2), sucD (CJU94_08510, A0A248VGQ0)
  succinate + ATP + CoA = succinyl-CoA + ADP + phosphate [RHEA:17661]
  GTP + succinate + CoA = succinyl-CoA + GDP + phosphate [RHEA:22120]

Sub-pathway: fumarate from succinate (eukaryal route)
Step 1 of 1: succinate dehydrogenase (EC 1.3.5.1). Genes: CJU94_29190 (A0A248VTH5)
  a quinone + succinate = fumarate + a quinol [RHEA:40523]

Sub-pathway: (S)-malate from fumarate
Step 1 of 1: fumarate hydratase (EC 4.2.1.2). Genes: fumC (CJU94_10195, A0A248VI57)
  (S)-malate = fumarate + H2O [RHEA:12460]

Not placed at a step:
Other members. Genes: CJU94_09050 (A0A248VGY9), CJU94_27700 (A0A248VSA6), sdhD (CJU94_29185, A0A248VT29)
